Pathway: Purine metabolism - Deferrivibrio metallireducens V6Fe1
KEGG pathway dmf00230
Organism: Deferrivibrio metallireducens V6Fe1
Projected from a reference pathway through KEGG orthologs, so not all of it need apply to this organism.
Only part of this genome's gene assignments is listed here.
Class: Metabolism > Nucleotide metabolism

[Reactions]
Xanthosine 5'-phosphate => GMP. ATP + Xanthosine 5'-phosphate + Ammonia <=> AMP + Diphosphate + GMP (R01230, EC 6.3.5.2). Catalysed by GMP synthase (glutamine-hydrolysing): guaA (DSN97_02200).
Xanthosine 5'-phosphate => GMP. ATP + Xanthosine 5'-phosphate + L-Glutamine + H2O <=> AMP + Diphosphate + GMP + L-Glutamate (R01231, EC 6.3.5.2). Catalysed by GMP synthase (glutamine-hydrolysing): guaA.
Hypoxanthine => IMP. IMP + Diphosphate <=> Hypoxanthine + 5-Phospho-alpha-D-ribose 1-diphosphate (R01132, EC 2.4.2.8). Catalysed by hypoxanthine phosphoribosyltransferase: hpt (DSN97_07405).
Xanthine => Xanthosine 5'-phosphate. Xanthosine 5'-phosphate + Diphosphate <=> Xanthine + 5-Phospho-alpha-D-ribose 1-diphosphate (R02142, EC 2.4.2.8). Catalysed by hypoxanthine phosphoribosyltransferase: hpt.
ATP => AMP. ATP + H2O <=> AMP + Diphosphate (R00087, EC 3.6.1.9). Catalysed by nucleoside triphosphate diphosphatase: mazG (DSN97_06450).
Guanine => GMP. GMP + Diphosphate <=> Guanine + 5-Phospho-alpha-D-ribose 1-diphosphate (R01229, EC 2.4.2.8). Catalysed by hypoxanthine phosphoribosyltransferase: hpt.
GTP => GMP. GTP + H2O <=> GMP + Diphosphate (R00426, EC 3.6.1.9). Catalysed by nucleoside triphosphate diphosphatase: mazG.
ITP => IMP. ITP + H2O <=> IMP + Diphosphate (R00720, EC 3.6.1.66, 3.6.1.8). Catalysed by nucleoside triphosphate diphosphatase: mazG.
